A KEGG organism pathway
Organism: Candidatus Protochlamydia amoebophila (Prokaryotes > Bacteria > Chlamydiota > Protochlamydia)
Projected from a reference pathway through KEGG orthologs, so not all of it need apply to this organism.

[Reaction sequence 1]
1. Chorismate <=> Isochorismate (R01717, EC 5.4.4.2). Catalysed by menaquinone-specific isochorismate synthase: PC_RS05150.
2. Isochorismate => 2-Succinyl-5-enolpyruvyl-6-hydroxy-3-cyclohexene-1-carboxylate. Isochorismate + 2-Oxoglutarate <=> 2-Succinyl-5-enolpyruvyl-6-hydroxy-3-cyclohexene-1-carboxylate + CO2 (R08165, EC 2.2.1.9). Catalysed by 2-succinyl-5-enolpyruvyl-6-hydroxy-3-cyclohexene-1-carboxylate synthase: PC_RS05145.
3. 2-Succinyl-5-enolpyruvyl-6-hydroxy-3-cyclohexene-1-carboxylate => (1R,6R)-6-Hydroxy-2-succinylcyclohexa-2,4-diene-1-carboxylate. 2-Succinyl-5-enolpyruvyl-6-hydroxy-3-cyclohexene-1-carboxylate <=> (1R,6R)-6-Hydroxy-2-succinylcyclohexa-2,4-diene-1-carboxylate + Pyruvate (R08166, EC 4.2.99.20). Catalysed by 2-succinyl-6-hydroxy-2,4-cyclohexadiene-1-carboxylate synthase: PC_RS05140.
4. (1R,6R)-6-Hydroxy-2-succinylcyclohexa-2,4-diene-1-carboxylate => 2-Succinylbenzoate. 2-Succinylbenzoate + H2O <=> (1R,6R)-6-Hydroxy-2-succinylcyclohexa-2,4-diene-1-carboxylate (R04031, EC 4.2.1.113). Catalysed by o-succinylbenzoate synthase: PC_RS07950.
5. 2-Succinylbenzoate => 2-Succinylbenzoyl-CoA. ATP + 2-Succinylbenzoate + CoA <=> AMP + Diphosphate + 2-Succinylbenzoyl-CoA (R04030, EC 6.2.1.26). Catalysed by o-succinylbenzoate---CoA ligase: PC_RS05115.
6. 2-Succinylbenzoyl-CoA <=> 1,4-Dihydroxy-2-naphthoyl-CoA. 2-Succinylbenzoyl-CoA <=> 1,4-Dihydroxy-2-naphthoyl-CoA + H2O (R07263, EC 4.1.3.36). Catalysed by naphthoate synthase: PC_RS05125.
7. 1,4-Dihydroxy-2-naphthoyl-CoA => 1,4-Dihydroxy-2-naphthoate. 1,4-Dihydroxy-2-naphthoyl-CoA + H2O <=> 1,4-Dihydroxy-2-naphthoate + CoA (R07262, EC 3.1.2.28). Catalysed by 1,4-dihydroxy-2-naphthoyl-CoA hydrolase: PC_RS05110.
8. 1,4-Dihydroxy-2-naphthoate + all-trans-Polyprenyl diphosphate => Demethylmenaquinol. all-trans-Polyprenyl diphosphate + 1,4-Dihydroxy-2-naphthoate <=> Demethylmenaquinol + Diphosphate + CO2 (R10757, EC 2.5.1.74). Catalysed by 1,4-dihydroxy-2-naphthoate polyprenyltransferase: PC_RS05120.
9. Demethylmenaquinol => Menaquinol. Demethylmenaquinol + S-Adenosyl-L-methionine <=> Menaquinol + S-Adenosyl-L-homocysteine (R09736, EC 2.1.1.163). Catalysed by demethylmenaquinone methyltransferase / 2-methoxy-6-polyprenyl-1,4-benzoquinol methylase: PC_RS05105.

[Further reactions]
* 2-Methoxy-6-all-trans-polyprenyl-1,4-benzoquinol => 5-Methoxy-2-methyl-3-(all-trans-polyprenyl)benzene-1,4-diol. S-Adenosyl-L-methionine + 2-Methoxy-6-all-trans-polyprenyl-1,4-benzoquinol <=> S-Adenosyl-L-homocysteine + 5-Methoxy-2-methyl-3-(all-trans-polyprenyl)benzene-1,4-diol (R09737, EC 2.1.1.201). Catalysed by demethylmenaquinone methyltransferase / 2-methoxy-6-polyprenyl-1,4-benzoquinol methylase: PC_RS05105.
* 2-Polyprenyl-6-methoxy-1,4-benzoquinone + S-Adenosyl-L-methionine <=> 2-Polyprenyl-3-methyl-6-methoxy-1,4-benzoquinone + S-Adenosyl-L-homocysteine (R08774). Catalysed by demethylmenaquinone methyltransferase / 2-methoxy-6-polyprenyl-1,4-benzoquinol methylase: PC_RS05105.

Name of this pathway: Ubiquinone and other terpenoid-quinone biosynthesis - Candidatus Protochlamydia amoebophila
KEGG pathway pcu00130
Class: Metabolism > Metabolism of cofactors and vitamins
